Regulon: 676709648 targets
Species: Sisymbrium irio
Database: PlantRegMap
Method: promoter scan with the factor's binding motif, no further support

Genes with the motif in their promoter (653):
676695996, 676732036, 676786746, 676728402, 676700246, 676786756, 676702394, 676702330, 676762920, 676742496, 676756554, 676742218, 676735824, 676725278, 676770832, 676709626, 676733900, 676716482, 676788692, 676781138, 676722196, 676699696, 676777142, 676767970, 676791334,
676744990, 676787644, 676751116, 676764672, 676763784, 676762024, 676701920, 676779246, 676779576, 676721996, 676785116, 676748248, 676760872, 676756156, 676790248, 676768962, 676769582, 676777904, 676742706, 676767726, 676746208, 676725934, 676783312, 676790814, 676714620,
676748874, 676753168, 676709250, 676792456, 676750458, 676701534, 676733522, 676783536, 676756578, 676707642, 676713614, 676766194, 676740306, 676716396, 676763580, 676775352, 676757666, 676793448, 676750980, 676729902, 676787040, 676719230, 676719154, 676701766, 676710724,
676746298, 676768644, 676780424, 676794070, 676781852, 676720130, 676705766, 676787706, 676754312, 676744550, 676701610, 676706370, 676744652, 676747140, 676739632, 676769580, 676702854, 676732908, 676775426, 676718770, 676794758, 676750990, 676764244, 676717726, 676719300,
676745002, 676706404, 676792552, 676762586, 676720652, 676698194, 676775402, 676745460, 676711816, 676770932, 676713110, 676717600, 676754600, 676724434, 676765574, 676782900, 676722104, 676728252, 676738508, 676709052, 676731540, 676706910, 676742460, 676773300, 676790288,
676790394, 676756484, 676743814, 676764116, 676712266, 676717534, 676754948, 676730568, 676750048, 676702266, 676711822, 676784868, 676730402, 676778478, 676714838, 676791880, 676790466, 676775074, 676794882, 676749512, 676734822, 676721630, 676774990, 676729338, 676785816,
676769756, 676720672, 676716352, 676780294, 676731286, 676744486, 676768966, 676776424, 676787806, 676772562, 676730984, 676751076, 676706376, 676707360, 676696352, 676739004, 676794824, 676747136, 676793802, 676779686, 676711866, 676741210, 676752964, 676760192, 676745708,
676785106, 676773340, 676761214, 676789740, 676781344, 676738580, 676786900, 676744406, 676748442, 676705556, 676745290, 676707172, 676783964, 676771902, 676725096, 676738918, 676746506, 676727798, 676748658, 676714796, 676720306, 676696762, 676731278, 676719814, 676764252,
676747652, 676754744, 676720358, 676788486, 676740048, 676743264, 676718392, 676777068, 676707580, 676792736, 676765914, 676773522, 676733796, 676701864, 676752664, 676783076, 676777136, 676717370, 676736442, 676709750, 676751212, 676733082, 676777568, 676761268, 676779574,
676774914, 676771034, 676725042, 676715104, 676788040, 676722548, 676758790, 676700670, 676713616, 676770854, 676699738, 676739270, 676783096, 676789536, 676782682, 676778050, 676713788, 676701442, 676738102, 676790224, 676762664, 676719708, 676701200, 676757292, 676771480,
676752666, 676776396, 676776366, 676770944, 676703800, 676788798, 676716398, 676736522, 676774892, 676755136, 676775982, 676725040, 676747200, 676751622, 676747448, 676753284, 676772976, 676700396, 676783672, 676777254, 676724642, 676721110, 676761730, 676708484, 676739402,
676724948, 676699604, 676760870, 676711828, 676714658, 676731232, 676740022, 676769502, 676719382, 676787450, 676794814, 676705726, 676776420, 676705580, 676748926, 676774490, 676749014, 676766084, 676726212, 676701494, 676772964, 676773404, 676751620, 676706372, 676743942,
676722310, 676732766, 676733520, 676788844, 676765414, 676733988, 676756502, 676734602, 676729426, 676726042, 676764280, 676783218, 676697510, 676734834, 676771758, 676701894, 676717010, 676770742, 676696046, 676764106, 676731498, 676725276, 676790936, 676748834, 676761644,
676697998, 676722352, 676709902, 676695194, 676757722, 676714094, 676770448, 676717712, 676724310, 676792406, 676787408, 676746838, 676730914, 676710388, 676765916, 676709058, 676780540, 676766826, 676790894, 676782418, 676709864, 676768714, 676741122, 676764196, 676764806,
676697910, 676727604, 676724312, 676766078, 676728250, 676727318, 676733986, 676760156, 676723478, 676715254, 676709028, 676708264, 676699822, 676705796, 676769076, 676714810, 676706174, 676719958, 676736736, 676735278, 676766892, 676761626, 676706680, 676718224, 676771402,
676723850, 676704864, 676701418, 676712352, 676725680, 676710878, 676779244, 676746778, 676745490, 676788318, 676716440, 676718648, 676723816, 676794436, 676721826, 676775288, 676739808, 676699800, 676743438, 676695792, 676778834, 676765510, 676718684, 676783092, 676765460,
676790544, 676762384, 676707532, 676737164, 676778004, 676754588, 676794534, 676713882, 676704822, 676712328, 676731082, 676763806, 676720354, 676751078, 676770020, 676778480, 676712904, 676719894, 676772116, 676696748, 676774272, 676699948, 676751940, 676730610, 676733770,
676748986, 676711036, 676765148, 676794630, 676747180, 676753072, 676787558, 676769148, 676705004, 676742146, 676709862, 676721374, 676770630, 676720216, 676794626, 676724298, 676715768, 676743628, 676791342, 676790816, 676793898, 676747924, 676713670, 676709718, 676758090,
676720114, 676772604, 676778794, 676729862, 676773962, 676715444, 676774178, 676771982, 676789040, 676708976, 676756392, 676772558, 676755216, 676750178, 676763510, 676756234, 676735206, 676699326, 676752878, 676742970, 676767042, 676714392, 676703934, 676702862, 676727224,
676791948, 676716160, 676730358, 676774852, 676789062, 676702048, 676740350, 676720910, 676744802, 676706864, 676720308, 676733408, 676772308, 676765784, 676710988, 676740140, 676753158, 676770942, 676777366, 676746270, 676706722, 676788134, 676784852, 676770920, 676756590,
676772650, 676732846, 676726098, 676793028, 676731246, 676746814, 676744208, 676739832, 676729422, 676741168, 676713530, 676790664, 676766650, 676778118, 676732874, 676793850, 676700842, 676762282, 676734718, 676707402, 676752416, 676748496, 676749346, 676781342, 676728706,
676703690, 676741624, 676748730, 676755590, 676784682, 676759400, 676762216, 676778236, 676794518, 676764804, 676766334, 676775704, 676786758, 676735962, 676774866, 676790348, 676735866, 676724036, 676737476, 676714970, 676773982, 676754180, 676737580, 676704164, 676775014,
676701326, 676765512, 676793996, 676750024, 676748856, 676775674, 676776294, 676789004, 676703936, 676738186, 676705868, 676762926, 676777684, 676753450, 676769758, 676741972, 676774760, 676706912, 676764966, 676751300, 676709666, 676733694, 676718692, 676755244, 676779514,
676792282, 676745334, 676716866, 676729132, 676728554, 676744040, 676792270, 676718694, 676776798, 676768122, 676727252, 676787924, 676791352, 676771396, 676699892, 676760428, 676742812, 676746908, 676769024, 676729424, 676772962, 676773260, 676786408, 676714840, 676759072,
676786898, 676753448, 676715436, 676780224, 676777420, 676710836, 676792756, 676782064, 676787048, 676715006, 676758442, 676716786, 676747928, 676790698, 676749192, 676733492, 676784480, 676760720, 676711664, 676700102, 676710414, 676776756, 676749138, 676776764, 676726566,
676773262, 676756140, 676718578, 676751384, 676698372, 676793488, 676718714, 676718610, 676755734, 676756916, 676784884, 676750828, 676703488, 676733178, 676719118, 676740336, 676791302, 676770580, 676696570, 676783052, 676779816, 676743222, 676703448, 676734520, 676773642,
676706972, 676741588, 676789784
